Organism: Corynebacterium efficiens YS-314. Proteins placed by automatic annotation (unreviewed entries).

Sub-pathway: isocitrate from oxaloacetate
Step 1 of 2: citrate synthase (unknown stereospecificity) (EC 2.3.3.16); citrate (Si)-synthase (EC 2.3.3.1). Genes: gltA (I1SBB7), Q8FRP1
  oxaloacetate + acetyl-CoA + H2O = citrate + CoA + H(+) [RHEA:16845]

Sub-pathway: succinyl-CoA from 2-oxoglutarate (dehydrogenase route)
Step 1 of 1: dihydrolipoyllysine-residue succinyltransferase (EC 2.3.1.61); oxoglutarate dehydrogenase (succinyl-transferring) (EC 1.2.4.2). Genes: odhA (I1SBB4)
  N(6)-[(R)-dihydrolipoyl]-L-lysyl-[protein] + succinyl-CoA = N(6)-[(R)-S(8)-succinyldihydrolipoyl]-L-lysyl-[protein] + CoA [RHEA:15213]
  N(6)-[(R)-lipoyl]-L-lysyl-[protein] + 2-oxoglutarate + H(+) = N(6)-[(R)-S(8)-succinyldihydrolipoyl]-L-lysyl-[protein] + CO2 [RHEA:12188]

Sub-pathway: succinate from succinyl-CoA (ligase route)
Step 1 of 1: succinate--CoA ligase (ADP-forming) (EC 6.2.1.5); succinate--CoA ligase (GDP-forming) (EC 6.2.1.4). Genes: sucC (Q8FMQ3), sucD (Q8FMQ4)
  succinate + ATP + CoA = succinyl-CoA + ADP + phosphate [RHEA:17661]
  GTP + succinate + CoA = succinyl-CoA + GDP + phosphate [RHEA:22120]

Pathway: tricarboxylic acid cycle (carbohydrate metabolism) in Corynebacterium efficiens YS-314.
